RNA degradation - Theileria orientalis
KEGG pathway tot03018
Organism: Theileria orientalis (Eukaryotes > Protists > Alveolates > Apicomplexans)
Derived from the reference map by orthology, which does not show that the pathway is active here.
Class: Genetic Information Processing > Folding, sorting and degradation

The correct processing, quality control and turnover of cellular RNA molecules are critical to many aspects in the expression of genetic information. In eukaryotes, two major pathways of mRNA decay exist and both pathways are initiated by poly(A) shortening of the mRNA. In the 5' to 3' pathway, this is followed by decapping which then permits the 5' to 3' exonucleolytic degradation of transcripts. In the 3' to 5' pathway, the exosome, a large multisubunit complex, plays a key role. The exosome exists in archaeal cells, too. In bacteria, endoribonuclease E, a key enzyme involved in RNA decay and processing, organizes a protein complex called degradosome. RNase E or R interacts with the phosphate-dependent exoribonuclease polynucleotide phosphorylase, DEAD-box helicases, and additional factors in the RNA-degrading complex.

Interactions and regulation (reference wiring, genes placed by orthology)
* Key: -> activation, -| inhibition, => induced expression, =| repressed expression, --- binding, -+- dissociation, ..> indirect effect, -/- lost interaction, ... state change.
* TOT_010000894 [PABPC] -> TOT_040000950 [CNOT7_8]

Genes
* TOT_010000283: 3'-5' exoribonuclease [K07573]
* TOT_020000064: conserved hypothetical protein [K03679]
* TOT_040000328: conserved hypothetical protein [K12586]
* TOT_010000358: exosome complex exonuclease rrp41 [K11600]
* TOT_010001308: exosome complex exonuclease [K12590]
* TOT_010000011: exosome complex exonuclease [K03678]
* TOT_030000466: uncharacterized protein [K12591; EC 3.1.13.-]
* TOT_020000292: topoisomerase-related nucleotidyltransferase [K03514; EC 2.7.7.19]
* TOT_020000507: ATP-dependent RNA helicase [K12598; EC 5.6.2.6]
* TOT_010001008: uncharacterized protein [K12604]
* TOT_020000494: conserved hypothetical protein [K12604]
* TOT_040000962: uncharacterized protein [K12605]
* TOT_030000795: CCR4-NOT transcription complex subunit 3 [K12580]
* TOT_010000317: uncharacterized protein [K10643; EC 2.3.2.27]
* TOT_040000950: mRNA turnover/deadenylation component [K12581]
* TOT_020000450: cell differentiation protein [K12606]
* TOT_020000708: uncharacterized protein [K01148; EC 3.1.13.4]
* TOT_010000894: polyadenylate-binding protein [K13126]
* TOT_040000172: uncharacterized protein [K12611; EC 3.-.-.-]
* TOT_030000818: uncharacterized protein [K12613; EC 3.6.1.62]
* TOT_020000603: ATP-dependent RNA helicase [K12614; EC 5.6.2.7]
* TOT_010000889: uncharacterized protein [K12620]
* TOT_040000594: U6 snRNP protein Lsm2 [K12621]
* TOT_020000092: U6 snRNA-associated sm-like protein Lsm3 [K12622]
* TOT_030000312: U6 snRNA-associated sm-like protein lsm4 [K12623]
* TOT_010000762: uncharacterized protein [K12624]
* TOT_010000943: uncharacterized protein [K12625]
* TOT_030000136: U6 snRNA-associated sm-like protein [K12626]
* TOT_030000434: U6 snRNA-associated sm-like protein [K12627]
* TOT_040000220: enolase [K01689; EC 4.2.1.11]
* TOT_020000812: heat shock protein 70 precursor [K04043]
* TOT_040000838: chaperonin HSP60 [K04077; EC 5.6.1.7]
* TOT_030000646: chaperonin CPN60 [K04077; EC 5.6.1.7]
